Isopentenyl diphosphate biosynthesis via mevalonate pathway in Pyrodictium occultum

Class: Isoprenoid biosynthesis. Proteins placed by automatic annotation (unreviewed entries).

Other members. Genes: CF15_04000 (A0A0V8RV71)
